ABH and Lewis epitopes biosynthesis from type 1 precursor disaccharide in Saccharina japonica
Subsystem of 16bestgem Saccharina japonica, a genome-scale metabolic model of Saccharina japonica. It holds 6 reactions and 2 genes.

1. (Lea)-dependent (alpha-3/4)-fucosyltransferase (2.4.1.65-RXN)
   GDP-β-L-fucose + a type 1 histo-blood group antigen precursor disaccharide → a Lewis a epitope + GDP + H+  (cytosol)
   Genes: SJ06688

2. RXN-18234
   GDP-β-L-fucose + a type 1 histo-blood group antigen precursor disaccharide → an H type 1 histo-blood group antigen + GDP + H+  (cytosol)
   Genes: SJ07152

3. RXN-18252
   GDP-β-L-fucose + an H type 1 histo-blood group antigen → a Lewis b epitope + GDP + H+  (cytosol)
   Genes: SJ06688

4. RXN-18246
   GDP-β-L-fucose + a B type 1 histo-blood group antigen → a B (Lewis b) histo-blood group epitope + GDP + H+  (cytosol)
   Genes: SJ06688

5. RXN-18247
   GDP-β-L-fucose + an A type 1 histo-blood group antigen → an N-acetyl-α-D-galactosaminyl-(1,3)[α-L-fucosyl-(1,2)]-β-D-galactosyl-(1,3)-[α-L-fucosyl-(1,4)]-N-acetyl-β-D-glucosamine-(1→protein] + GDP + H+  (cytosol)
   Genes: SJ06688

6. RXN-18257
   GDP-β-L-fucose + an N-acetyl-α-neuraminyl-(2→3)-β-D-galactosyl-(1→3)-N-acetyl-β-D-glucosaminyl-R → a sialyl-Lewis a epitope + H+ + GDP  (cytosol)
   Genes: SJ06688